Arginine and proline metabolism in Sphingomonas azotifigens NBRC 15497
Subsystem of EMBL GEMs Sphingomonas azotifigens NBRC 15497, a genome-scale metabolic model of Sphingomonas azotifigens NBRC 15497. It holds 36 reactions and 33 genes.
The model file names no subsystems; reactions are grouped by the subsystem or pathway that their identifiers have in BiGG, VMH, KEGG or MetaCyc, so a group may be only a fragment of its pathway.

1. Acetylornithine deacetylase, EC 3.5.1.16
   N2-Acetyl-L-ornithine + H2O -> Acetate + Ornithine  (cytosol)
   Genes: WP_084579221.1 or WP_084580814.1

2. Ornithine carbamoyltransferase, EC 2.1.3.3
   Carbamoyl phosphate + Ornithine <-> L-Citrulline + H+ + Phosphate  (cytosol)
   Genes: WP_084582241.1

3. Argininosuccinate synthase, EC 6.3.4.5
   L-Aspartate + ATP + L-Citrulline -> AMP + N(omega)-(L-Arginino)succinate + H+ + Diphosphate  (cytosol)

4. Argininosuccinate lyase, EC 4.3.2.1
   N(omega)-(L-Arginino)succinate <-> L-Arginine + Fumarate  (cytosol)
   Genes: WP_084583545.1

5. Arginine succinyltransferase, EC 2.3.1.109
   L-Arginine + Succinyl-CoA -> Coenzyme A + H+ + N2-Succinyl-L-arginine  (cytosol)
   Genes: WP_084580812.1

6. Succinylarginine dihydrolase, EC 3.5.3.23
   2 H+ + 2 H2O + N2-Succinyl-L-arginine -> CO2 + 2 Ammonium + N2-Succinyl-L-ornithine  (cytosol)
   Genes: WP_084580810.1 or WP_084582242.1

7. Succinylornithine transaminase, EC 2.6.1.81
   2-Oxoglutarate + N2-Succinyl-L-ornithine -> L-Glutamate + N2-Succinyl-L-glutamate 5-semialdehyde  (cytosol)
   Genes: WP_084580810.1 or WP_084582242.1

8. N-acetylglutamate synthase, EC 2.3.1.1
   Acetyl-CoA + L-Glutamate -> N-Acetyl-L-glutamate + Coenzyme A + H+  (cytosol)
   Genes: WP_084579834.1

9. Acetylglutamate kinase, EC 2.7.2.8
   N-Acetyl-L-glutamate + ATP -> N-Acetyl-L-glutamyl 5-phosphate + ADP  (cytosol)
   Genes: WP_084582817.1

10. N-acetyl-g-glutamyl-phosphate reductase, EC 1.2.1.38
   N-Acetyl-L-glutamate 5-semialdehyde + Nicotinamide adenine dinucleotide phosphate + Phosphate <-> N-Acetyl-L-glutamyl 5-phosphate + H+ + Nicotinamide adenine dinucleotide phosphate - reduced  (cytosol)
   Genes: WP_084582630.1

11. Acetylornithine transaminase, EC 2.6.1.11
   N2-Acetyl-L-ornithine + 2-Oxoglutarate <-> N-Acetyl-L-glutamate 5-semialdehyde + L-Glutamate  (cytosol)
   Genes: WP_084582242.1

12. N-acetylornithine deacetylase
   N-Acetyl-L-glutamate 5-semialdehyde + H2O -> Acetate + L-Glutamate 5-semialdehyde  (cytosol)
   Genes: WP_084579221.1 or WP_084580814.1

13. L-glutamate 5-semialdehyde dehydratase (spontaneous)
   L-Glutamate 5-semialdehyde -> 1-Pyrroline-5-carboxylate + H+ + H2O  (cytosol)
   Genes: none (spontaneous)

14. 1-pyrroline-5-carboxylate dehydrogenase, EC 1.5.1.12
   1-Pyrroline-5-carboxylate + 2 H2O + Nicotinamide adenine dinucleotide -> L-Glutamate + H+ + Nicotinamide adenine dinucleotide - reduced  (cytosol)
   Genes: WP_084582152.1

15. Glutamate 5-kinase, EC 2.7.2.11
   ATP + L-Glutamate -> ADP + L-Glutamate 5-phosphate  (cytosol)
   Genes: WP_084580595.1

16. Glutamate-5-semialdehyde dehydrogenase, EC 1.2.1.41
   L-Glutamate 5-phosphate + H+ + Nicotinamide adenine dinucleotide phosphate - reduced -> L-Glutamate 5-semialdehyde + Nicotinamide adenine dinucleotide phosphate + Phosphate  (cytosol)
   Genes: WP_084584568.1

17. Pyrroline-5-carboxylate reductase, EC 1.5.1.2
   1-Pyrroline-5-carboxylate + 2 H+ + Nicotinamide adenine dinucleotide phosphate - reduced -> Nicotinamide adenine dinucleotide phosphate + L-Proline  (cytosol)
   Genes: WP_084582094.1

18. Proline dehydrogenase, EC 1.5.99.8
   Flavin adenine dinucleotide oxidized + L-Proline -> 1-Pyrroline-5-carboxylate + Flavin adenine dinucleotide reduced + H+  (cytosol)
   Genes: WP_084582152.1

19. Succinylglutamic semialdehyde dehydrogenase, EC 1.2.1.71
   H2O + Nicotinamide adenine dinucleotide + N2-Succinyl-L-glutamate 5-semialdehyde -> 2 H+ + Nicotinamide adenine dinucleotide - reduced + N2-Succinyl-L-glutamate  (cytosol)
   Genes: WP_084581047.1

20. Succinylglutamate desuccinylase, EC 3.5.1.96
   H2O + N2-Succinyl-L-glutamate -> L-Glutamate + Succinate  (cytosol)

21. Ornithine cyclodeaminase, EC 4.3.1.12
   Ornithine -> Ammonium + L-Proline  (cytosol)
   Genes: WP_084582303.1

22. Ornithine Decarboxylase, EC 4.1.1.17
   H+ + Ornithine -> CO2 + Putrescine  (cytosol)
   Genes: WP_084580544.1

23. Putrescine Transaminase, EC 2.6.1.82
   2-Oxoglutarate + Putrescine -> 4-Aminobutanal + L-Glutamate  (cytosol)

24. Aminobutyraldehyde dehydrogenase, EC 1.2.1.3
   4-Aminobutanal + H2O + Nicotinamide adenine dinucleotide -> 4-Aminobutanoate + 2 H+ + Nicotinamide adenine dinucleotide - reduced  (cytosol)
   Genes: WP_084581613.1 or WP_084582279.1 or WP_084582341.1

25. 4-aminobutyrate transaminase, EC 2.6.1.19
   4-Aminobutanoate + 2-Oxoglutarate -> L-Glutamate + Succinic semialdehyde  (cytosol)
   Genes: WP_084582242.1

26. Succinate-semialdehyde dehydrogenase (NAD), EC 1.2.1.24
   H2O + Nicotinamide adenine dinucleotide + Succinic semialdehyde -> 2 H+ + Nicotinamide adenine dinucleotide - reduced + Succinate  (cytosol)
   Genes: WP_084579587.1 or WP_084581331.1 or WP_084582272.1

27. Succinate-semialdehyde dehydrogenase (NADP), EC 1.2.1.79
   H2O + Nicotinamide adenine dinucleotide phosphate + Succinic semialdehyde -> 2 H+ + Nicotinamide adenine dinucleotide phosphate - reduced + Succinate  (cytosol)
   Genes: WP_084579587.1 or WP_084581331.1 or WP_084582272.1 or WP_084582558.1 or WP_084583466.1

28. Spermidine synthase, EC 2.5.1.16
   S-Adenosylmethioninamine + Putrescine -> 5-Methylthioadenosine + H+ + Spermidine  (cytosol)
   Genes: WP_084584336.1

29. 5  methylthioadenosine phosphorylase, EC 2.4.2.28
   5-Methylthioadenosine + Phosphate -> Adenine + 5-Methylthio-5-deoxy-D-ribose 1-phosphate  (cytosol)
   Genes: WP_084584076.1

30. 5-methylthioribose-1-phosphate isomerase, EC 5.3.1.23
   5-Methylthio-5-deoxy-D-ribose 1-phosphate <-> 5-Methylthio-5-deoxy-D-ribulose 1-phosphate  (cytosol)
   Genes: WP_084582668.1

31. 5-Methylthio-5-deoxy-D-ribulose 1-phosphate dehydratase, EC 4.2.1.109
   5-Methylthio-5-deoxy-D-ribulose 1-phosphate -> H2O + 2,3-diketo-5-methylthio-1-phosphopentane  (cytosol)
   Genes: WP_084582671.1

32. 2,3-diketo-5-methylthio-1-phosphopentane degradation reaction
   3 H2O + 2 Nicotinamide adenine dinucleotide + 2,3-diketo-5-methylthio-1-phosphopentane -> Formate + 4 H+ + 2 Nicotinamide adenine dinucleotide - reduced + Phosphate + 2-keto-4-methylthiobutyrate  (cytosol)

33. Ornithine transaminase, EC 2.6.1.13
   2-Oxoglutarate + Ornithine -> L-Glutamate + L-Glutamate 5-semialdehyde  (cytosol)
   Genes: WP_084582242.1

34. Adenosylmethionine decarboxylase, EC 4.1.1.50
   S-Adenosyl-L-methionine + H+ -> S-Adenosylmethioninamine + CO2  (cytosol)
   Genes: WP_084584339.1

35. Aminopeptidase (pro-gly)
   H2O + L-Prolinylglycine -> Glycine + L-Proline  (cytosol)
   Genes: WP_084579900.1 or WP_084583713.1

36. Carbamoyl-phosphate synthase (glutamine-hydrolysing), EC 6.3.5.5
   2 ATP + L-Glutamine + H2O + Bicarbonate -> 2 ADP + Carbamoyl phosphate + L-Glutamate + 2 H+ + Phosphate  (cytosol)
   Genes: WP_084580793.1